Pathway: RNA polymerase - Allofrancisella inopinata
KEGG pathway aii03020
Organism: Allofrancisella inopinata (Prokaryotes > Bacteria > other Gammaproteobacteria > Allofrancisella)
The steps and any description are KEGG's general ones. This genome's genes are matched to them by orthology.
Class: Genetic Information Processing > Transcription

Genes
* rpoB (E4K63_01300): DNA-directed RNA polymerase subunit beta [K03043; EC 2.7.7.6]
* rpoC (E4K63_01305): DNA-directed RNA polymerase subunit beta' [K03046; EC 2.7.7.6]
* E4K63_06190: DNA-directed RNA polymerase subunit alpha [K03040; EC 2.7.7.6]
* E4K63_07055: DNA-directed RNA polymerase subunit alpha [K03040; EC 2.7.7.6]
* E4K63_02735: DNA-directed RNA polymerase subunit omega [K03060; EC 2.7.7.6]
